Pathway: Vancomycin resistance - Cytobacillus oceanisediminis
KEGG pathway bon01502
Organism: Cytobacillus oceanisediminis (Prokaryotes > Bacteria > Bacilli > Cytobacillus)
Projected from a reference pathway through KEGG orthologs, so not all of it need apply to this organism.
Class: Human Diseases > Drug resistance: antimicrobial

Vancomycin (VCM) is a glycopeptide antibiotic agent that inhibits the synthesis of peptidolgycan in the production of bacterial cell walls. It is active in most Gram-positive bacteria and acts by binding to the D-Ala-D-Ala C-terminus of pentapeptide, thus blocking the addition of subunits to the peptidoglycan backbone. The resistance to VCM was first described among enterococci in the late 1980s in Europe. Subsequently, vancomycin-resistant enteococci (VRE) have been observed in many countries. The genes encoding resistance are carried on plasmids that can tranfer themselves from cell to cell and on tranponsons that can jump from plamids to the chromosome. Up to now, at least six resistance operon types are characterized, namely VanA, VanB, VanC, VanD, VanE and VanG. The VanA and VanB operons are detected on plasmids or in the chromosome, whereas the rest are found in the chromosome. In addition, Streptomyces, which is non-pathogenic, non-glycopeptide-producing actinomycete, also shows high-level resistance to VCM. In Streptomyces, novel genes (vanK and vanJ) are characterized with no counterparts found in the resistance clusters of pathogenic bacteria. The expression of vancomycin resistance pathway is induced by the VanS-VanR two component system, and D-Ala-D-Lac or D-Ala-D-Ser dipsipeptides are formed in place of D-Ala-D-Ala dipeptide. Thus, VCM cannot bind to pentadepsipeptide[D-Lac] or pentadepsipeptide[D-Ser]. The D-Ala-D-Lac variation shows high levels of resistance to VCM, especially in VanA type, wheras the D-Ala-D-Ser variation shows low levels of resistance. The modified pepidoglycan can interact with cross-linking enzymes (PBPs), thus cell wall is successfully formed.

## Genes
- ddl (A361_01385): D-alanine--D-alanine ligase A [K01921; EC 6.3.2.4]
- A361_01435: alanine racemase [K01775; EC 5.1.1.1]
- A361_01390: UDP-N-acetylmuramoyl-tripeptide--D-alanyl-D-alanine ligase [K01929; EC 6.3.2.10]
- A361_09190: phospho-N-acetylmuramoyl-pentapeptide-transferase [K01000; EC 2.7.8.13]
- A361_09205: UDP-N-acetylglucosamine--N-acetylmuramyl-(pentapeptide) pyrophosphoryl-undecaprenol N-acetylglucosamine transferase [K02563; EC 2.4.1.227]
- A361_13320: UDP-N-acetylglucosamine--N-acetylmuramyl-(pentapeptide) pyrophosphoryl-undecaprenol N-acetylglucosamine transferase [K02563; EC 2.4.1.227]
- A361_04400: D-Ala-D-Ala carboxypeptidase VanY [K07260; EC 3.4.17.14]
- A361_18625: peptidase M15 [K07260; EC 3.4.17.14]
